EMBL GEMs Rhizobacter gummiphilus NS21: Alternate Carbon Metabolism
Organism: Rhizobacter gummiphilus NS21
100 reactions and 98 genes.
The model file names no subsystems; reactions are grouped by the subsystem or pathway that their identifiers have in BiGG, VMH, KEGG or MetaCyc, so a group may be only a fragment of its pathway.

1. 2-dehydro-D-gluconate reductase (NADH)
   H+ + Nicotinamide adenine dinucleotide - reduced + 2-Dehydro-D-gluconate -> D-Gluconate + Nicotinamide adenine dinucleotide  (cytosol)
   Genes: WP_085750652.1

2. 5-dehydro-D-gluconate reductase, EC 1.1.1.69
   5-Dehydro-D-gluconate + H+ + Nicotinamide adenine dinucleotide phosphate - reduced <-> D-Gluconate + Nicotinamide adenine dinucleotide phosphate  (cytosol)
   Genes: WP_085749486.1 or WP_085751145.1

3. Gluconokinase, EC 2.7.1.12
   ATP + D-Gluconate -> 6-Phospho-D-gluconate + ADP + H+  (cytosol)
   Genes: WP_085751438.1

4. 2-dehydro-D-gluconate reductase (NADPH), EC 1.1.1.215
   H+ + Nicotinamide adenine dinucleotide phosphate - reduced + 2-Dehydro-D-gluconate -> D-Gluconate + Nicotinamide adenine dinucleotide phosphate  (cytosol)
   Genes: WP_085750652.1

5. 2hh24dd hydratase
   H2O + 2-Hydroxyhepta-2-4-dienedioate -> 2,4-Dihydroxyhept-2-enedioate  (cytosol)

6. 2,4-dihydroxyhept-2-ene-1,7-dioic acid aldolase, EC 4.1.2.52
   2,4-Dihydroxyhept-2-enedioate -> Pyruvate + Succinic semialdehyde  (cytosol)
   Genes: WP_085749943.1

7. 2-dehydro-3-deoxy-6-phosphogalactonate aldolase, EC 4.1.2.55
   2-Dehydro-3-deoxy-D-galactonate 6-phosphate <-> Glyceraldehyde 3-phosphate + Pyruvate  (cytosol)
   Genes: WP_085749424.1

8. Methylisocitrate lyase, EC 4.1.3.30
   Methylisocitrate <-> Pyruvate + Succinate  (cytosol)
   Genes: WP_085752700.1

9. 3-oxoacid CoA-transferase (Succinyl-CoA: 3-methylbutanoate)
   Succinyl-CoA + 3-Methylbutanoic acid <-> Succinate + Isovaleryl-CoA  (cytosol)

10. 4-methyl-2-oxopentaoate dehydrogenase (ferredoxin)
   4-Methyl-2-oxopentanoate + Coenzyme A + Ferredoxin (oxidized form 4:2) <-> CO2 + H+ + Isovaleryl-CoA + Ferredoxin (reduced form 4:2)  (cytosol)

11. Arabinose-5-phosphate isomerase, EC 5.3.1.13
   D-Ribulose 5-phosphate <-> D-Arabinose 5-phosphate  (cytosol)
   Genes: WP_085753969.1

12. Alpha-amylase (periplasm)
   1,4-alpha-D-glucan -> Maltohexaose  (periplasm)
   Genes: WP_085754032.1

13. N-acetylmuramate 6-phosphate hydrolase, EC 4.2.1.126
   N-acetylmuramate 6-phosphate + H2O -> N-Acetyl-D-glucosamine 6-phosphate + D-Lactate  (cytosol)

14. Alcohol dehydrogenase (glycerol), EC 1.1.1.72
   D-Glyceraldehyde + H+ + Nicotinamide adenine dinucleotide - reduced <-> Glycerol + Nicotinamide adenine dinucleotide  (cytosol)
   Genes: WP_085752129.1

15. Glycerol kinase, EC 2.7.1.30
   ATP + Glycerol -> ADP + Glycerol 3-phosphate + H+  (cytosol)
   Genes: WP_085753753.1

16. Glycerol-3-phosphate dehydrogenase (NADP), EC 1.1.1.94
   Glycerol 3-phosphate + Nicotinamide adenine dinucleotide phosphate <-> Dihydroxyacetone phosphate + H+ + Nicotinamide adenine dinucleotide phosphate - reduced  (cytosol)
   Genes: WP_085752994.1

17. Alkaline phosphatase, EC 3.1.3.2
   Dihydroxyacetone phosphate + H2O -> Dihydroxyacetone + Phosphate  (cytosol)
   Genes: WP_085752823.1

18. Aldehyde dehydrogenase (phenylacetaldehyde, NAD), EC 1.2.1.5
   H2O + Nicotinamide adenine dinucleotide + Phenylacetaldehyde <-> 2 H+ + Nicotinamide adenine dinucleotide - reduced + Phenylacetic acid  (cytosol)
   Genes: WP_085749967.1

19. Phenylacetate-CoA ligase, EC 6.2.1.30
   ATP + Coenzyme A + Phenylacetic acid -> AMP + Phenylacetyl-CoA + Diphosphate  (cytosol)
   Genes: WP_085751309.1

20. Ring 1,2-phenylacetyl-CoA epoxidase (NADPH)
   H+ + Nicotinamide adenine dinucleotide phosphate - reduced + O2 + Phenylacetyl-CoA -> H2O + Nicotinamide adenine dinucleotide phosphate + Ring 1,2-epoxyphenylacetyl-CoA  (cytosol)

21. Ring 1,2-epoxyphenylacetyl-CoA isomerase (oxepin-CoA forming)
   Ring 1,2-epoxyphenylacetyl-CoA <-> 2-oxepin-2(3H)-ylideneacetyl-CoA  (cytosol)
   Genes: WP_085749995.1

22. Oxepin-CoA hydrolase/ 3-oxo-5,6-dehydrosuberyl-CoA semialdehyde dehydrogenase (NADP+)
   2-oxepin-2(3H)-ylideneacetyl-CoA + 2 H2O + Nicotinamide adenine dinucleotide phosphate -> 3-oxo-5,6-dehydrosuberyl-CoA + 2 H+ + Nicotinamide adenine dinucleotide phosphate - reduced  (cytosol)

23. 3-oxo-5,6-dehydrosuberyl-CoA thiolase, EC 2.3.1.223
   3-oxo-5,6-dehydrosuberyl-CoA + Coenzyme A -> 2,3-dehydroadipyl-CoA + Acetyl-CoA  (cytosol)
   Genes: WP_085749995.1 and WP_085753464.1

24. 2,3-dehydroadipyl-CoA hydratase, EC 4.2.1.17
   2,3-dehydroadipyl-CoA + H2O <-> (3S)-3-Hydroxyadipyl-CoA  (cytosol)
   Genes: WP_085749744.1 or WP_085749992.1

25. 3-hydroxyadipyl-CoA dehydrogenase (NAD+), EC 1.1.1.35
   (3S)-3-Hydroxyadipyl-CoA + Nicotinamide adenine dinucleotide <-> H+ + Nicotinamide adenine dinucleotide - reduced + 3-Oxoadipyl-CoA  (cytosol)

26. Acetyl-CoA:acetoacetyl-CoA transferase, EC 2.8.3.8
   Acetoacetate + Acetyl-CoA -> Acetoacetyl-CoA + Acetate  (cytosol)
   Genes: WP_085751656.1 and WP_085751657.1

27. Acetyl-CoA:butyrate-CoA transferase, EC 2.8.3.8
   Acetyl-CoA + Butyrate (n-C4:0) -> Acetate + Butanoyl-CoA  (cytosol)
   Genes: (WP_085749663.1 and WP_085751657.1) or (WP_085751656.1 and WP_085751657.1)

28. Fatty acid oxidation (Butanoyl-CoA )
   Butanoyl-CoA + Flavin adenine dinucleotide oxidized + H2O + Nicotinamide adenine dinucleotide -> Acetoacetyl-CoA + Flavin adenine dinucleotide reduced + H+ + Nicotinamide adenine dinucleotide - reduced  (cytosol)
   Genes: WP_085749992.1 and WP_085752828.1

29. Acetyl-CoA:hexanoate-CoA transferase, EC 2.8.3.8
   Acetyl-CoA + Hexanoate (n-C6:0) -> Acetate + Hexanoyl-CoA (n-C6:0CoA)  (cytosol)
   Genes: (WP_085749663.1 and WP_085751657.1) or (WP_085751656.1 and WP_085751657.1)

30. Aldehyde dehydrogenase (propanal, NADP)
   H2O + Nicotinamide adenine dinucleotide phosphate + Propanal -> 2 H+ + Nicotinamide adenine dinucleotide phosphate - reduced + Propionate (n-C3:0)  (cytosol)
   Genes: WP_085753175.1

31. Acetate-CoA ligase (ADP-forming), EC 6.2.1.13
   ATP + Coenzyme A + Propionate (n-C3:0) -> ADP + Phosphate + Propanoyl-CoA  (cytosol)
   Genes: WP_085750892.1 or WP_085751576.1

32. 2-methylcitrate synthase, EC 2.3.3.5
   H2O + Oxaloacetate + Propanoyl-CoA -> 2-Methylcitrate + Coenzyme A + H+  (cytosol)
   Genes: WP_085752701.1

33. 2-methylcitrate dehydratase, EC 4.2.1.79
   2-Methylcitrate -> Cis-2-Methylaconitate + H2O  (cytosol)

34. 2-methylisocitrate dehydratase, EC 4.2.1.99
   Cis-2-Methylaconitate + H2O <-> Methylisocitrate  (cytosol)
   Genes: WP_085750743.1 or WP_085750757.1 or WP_085752702.1

35. Phosphate acetyltransferase, EC 2.3.1.8
   Phosphate + Propanoyl-CoA -> Coenzyme A + Propanoyl phosphate  (cytosol)

36. Propionate kinase, EC 2.7.2.15
   ADP + Propanoyl phosphate <-> ATP + Propionate (n-C3:0)  (cytosol)
   Genes: WP_085750511.1 or WP_085754014.1

37. Aldehyde dehydrogenase (butanal, NAD)
   Butanal + H2O + Nicotinamide adenine dinucleotide -> Butyrate (n-C4:0) + 2 H+ + Nicotinamide adenine dinucleotide - reduced  (cytosol)
   Genes: WP_085748978.1

38. Allantoate amidohydrolase, EC 3.5.3.9
   Allantoate + 2 H+ + 2 H2O -> CO2 + 2 Ammonium + (-)-Ureidoglycolate  (cytosol)
   Genes: WP_085752662.1

39. L-fucose isomerase, EC 5.3.1.3
   D Arabinose <-> D-Ribulose  (cytosol)
   Genes: WP_085754098.1

40. Arginine deiminase, EC 3.5.3.6
   L-Arginine + H2O -> L-Citrulline + Ammonium  (cytosol)
   Genes: WP_085750523.1

41. 3,5-cyclic-nucleotide phosphodiesterase
   H2O + Cyclic diguanosine monophosphate -> H+ + 5-Phosphoguanylyl(3->5)guanosine  (cytosol)
   Genes: WP_085749094.1 or WP_085749188.1 or WP_085750066.1 or WP_085750185.1 or WP_085750442.1 or WP_085751287.1 or WP_085751883.1 or WP_085753463.1 or WP_085754099.1

42. Diacetylchitobiose-6-phosphate hydrolase
   Diacetylchitobiose-6-phosphate + H2O -> N-Acetyl-D-glucosamine + N-Acetyl-D-glucosamine 6-phosphate  (cytosol)

43. Formyl-CoA Transferase, EC 2.8.3.16
   Formyl-CoA + Oxalate <-> Formate + Oxalyl-CoA  (cytosol)
   Genes: WP_085750804.1 or WP_085753894.1

44. Fructose-1-phosphate kinase, EC 2.7.1.56
   ATP + D-Fructose 1-phosphate -> ADP + D-Fructose 1,6-bisphosphate + H+  (cytosol)
   Genes: WP_085748764.1

45. Glycerol-2-phosphate phosphatase, EC 3.1.3.19
   Glycerol 2-phosphate + H2O -> Glycerol + Phosphate  (cytosol)
   Genes: WP_085750313.1

46. Galactarate dehydratase, EC 4.2.1.42
   D-Galactarate -> 5-Dehydro-4-deoxy-D-glucarate + H2O  (cytosol)
   Genes: WP_085753882.1

47. 5-dehydro-4-deoxyglucarate aldolase, EC 4.1.2.20
   5-Dehydro-4-deoxy-D-glucarate -> 2-Hydroxy-3-oxopropanoate + Pyruvate  (cytosol)
   Genes: WP_085753617.1

48. Hydroxypyruvate isomerase, EC 5.3.1.22
   Hydroxypyruvate <-> 2-Hydroxy-3-oxopropanoate  (cytosol)
   Genes: WP_085749672.1

49. Tartronate semialdehyde reductase, EC 1.1.1.60
   2-Hydroxy-3-oxopropanoate + H+ + Nicotinamide adenine dinucleotide - reduced <-> (R)-Glycerate + Nicotinamide adenine dinucleotide  (cytosol)
   Genes: WP_085753618.1 or WP_085753769.1

50. Galactonate dehydratase, EC 4.2.1.6
   D-Galactonate -> 2-Dehydro-3-deoxy-D-galactonate + H2O  (cytosol)
   Genes: WP_085749424.1 or WP_085751760.1

51. 2-dehydro-3-deoxygalactonokinase, EC 2.7.1.58
   2-Dehydro-3-deoxy-D-galactonate + ATP -> 2-Dehydro-3-deoxy-D-galactonate 6-phosphate + ADP + H+  (cytosol)
   Genes: WP_085749425.1

52. Aldose-1-epimerase, EC 5.1.3.3
   Beta D-Galactose -> D-Galactose  (periplasm)
   Genes: WP_085752059.1

53. Glucarate dehydratase, EC 4.2.1.40
   D-Glucarate -> 5-Dehydro-4-deoxy-D-glucarate + H2O  (cytosol)
   Genes: WP_085749460.1 or WP_085749940.1

54. Hydroxypyruvate reductase (NADH), EC 1.1.1.81
   H+ + Hydroxypyruvate + Nicotinamide adenine dinucleotide - reduced -> (R)-Glycerate + Nicotinamide adenine dinucleotide  (cytosol)
   Genes: WP_085749345.1 or WP_085749372.1 or WP_085750422.1 or WP_085750652.1 or WP_085754072.1

55. Hydroxypyruvate reductase (NADPH), EC 1.1.1.81
   H+ + Hydroxypyruvate + Nicotinamide adenine dinucleotide phosphate - reduced -> (R)-Glycerate + Nicotinamide adenine dinucleotide phosphate  (cytosol)
   Genes: WP_085750652.1 or WP_085754072.1

56. Ketoinositol reductase
   Myo-Inositol + Nicotinamide adenine dinucleotide phosphate <-> H+ + Nicotinamide adenine dinucleotide phosphate - reduced + 2-Inosose  (cytosol)
   Genes: WP_085752684.1

57. B-galactosidase, EC 3.2.1.23
   H2O + Lactose -> D-Galactose + D-Glucose  (cytosol)
   Genes: WP_085749409.1

58. Galactokinase, EC 2.7.1.6
   ATP + D-Galactose <-> ADP + Alpha-D-Galactose 1-phosphate + H+  (cytosol)
   Genes: WP_085752878.1

59. UDPglucose--hexose-1-phosphate uridylyltransferase, EC 2.7.7.12
   Alpha-D-Galactose 1-phosphate + UDPglucose <-> D-Glucose 1-phosphate + UDPgalactose  (cytosol)

60. Phosphoglucomutase, EC 5.4.2.5
   D-Glucose 1-phosphate <-> D-Glucose 6-phosphate  (cytosol)
   Genes: WP_085752336.1

61. Alpha,alpha-trehalose-phosphate synthase (UDP-forming), EC 2.4.1.15
   D-Glucose 6-phosphate + UDPglucose -> H+ + Alpha,alpha'-Trehalose 6-phosphate + UDP  (cytosol)
   Genes: WP_085753232.1

62. Trehalose-6-phosphate hydrolase, EC 3.2.1.93
   H2O + Alpha,alpha'-Trehalose 6-phosphate -> D-Glucose 6-phosphate + D-Glucose  (cytosol)
   Genes: WP_085749427.1 or WP_085752361.1

63. Xylose isomerase, EC 5.3.1.5
   D-Glucose <-> D-Fructose  (cytosol)
   Genes: WP_085752682.1

64. Hexokinase (D-fructose:ATP), EC 2.7.1.4
   ATP + D-Fructose -> ADP + D-Fructose 6-phosphate + H+  (cytosol)
   Genes: WP_085751320.1

65. Trehalose-phosphatase, EC 3.1.3.12
   H2O + Alpha,alpha'-Trehalose 6-phosphate -> Phosphate + Trehalose  (cytosol)
   Genes: WP_085753233.1

66. Maltose trehalose isomerase, EC 5.4.99.16
   Trehalose <-> Maltose  (cytosol)
   Genes: WP_085749427.1

67. UDPglucose 4-epimerase, EC 5.1.3.2
   UDPglucose <-> UDPgalactose  (cytosol)
   Genes: WP_085752477.1 or WP_085753614.1

68. B-galactosidase, EC 3.2.1.23
   H2O + Lactose -> D-Galactose + D-Glucose  (periplasm)
   Genes: WP_085749409.1

69. Lactaldehyde dehydrogenase, EC 1.2.1.22
   H2O + L-Lactaldehyde + Nicotinamide adenine dinucleotide -> 2 H+ + L-Lactate + Nicotinamide adenine dinucleotide - reduced  (cytosol)
   Genes: WP_085748978.1 or WP_085753175.1

70. Lacaldehyde reductase (S-propane-1,2-diol forming), EC 1.1.1.77
   H+ + L-Lactaldehyde + Nicotinamide adenine dinucleotide - reduced <-> (S)-Propane-1,2-diol + Nicotinamide adenine dinucleotide  (cytosol)

71. Malate decarboxylating oxidoreductase (decarboxylating), EC 1.1.1.83
   D-Malate + Nicotinamide adenine dinucleotide -> CO2 + Nicotinamide adenine dinucleotide - reduced + Pyruvate  (cytosol)
   Genes: WP_085749375.1

72. Maltodextrin glucosidase (maltoheptaose), EC 3.2.1.20
   H2O + Maltoheptaose -> D-Glucose + Maltohexaose  (cytosol)
   Genes: WP_085749440.1

73. Maltodextrin glucosidase (maltohexaose), EC 3.2.1.20
   H2O + Maltohexaose -> D-Glucose + Maltopentaose  (cytosol)
   Genes: WP_085749440.1

74. Maltodextrin glucosidase (maltopentaose), EC 3.2.1.74
   H2O + Maltopentaose -> D-Glucose + Maltotetraose  (cytosol)
   Genes: WP_085749440.1

75. Maltodextrin glucosidase (maltotetraose)
   H2O + Maltotetraose -> D-Glucose + Maltotriose  (cytosol)
   Genes: WP_085749401.1 or WP_085749440.1

76. Maltodextrin glucosidase (maltotriose), EC 3.2.1.20
   H2O + Maltotriose -> D-Glucose + Maltose  (cytosol)
   Genes: WP_085749401.1 or WP_085749440.1

77. Methylmalonyl-CoA mutase, EC 5.4.99.2
   Succinyl-CoA -> (R)-Methylmalonyl-CoA  (cytosol)

78. Methylmalonyl-CoA epimerase, EC 5.1.99.1
   (R)-Methylmalonyl-CoA <-> (S)-Methylmalonyl-CoA  (cytosol)
   Genes: WP_085749971.1

79. Methylmalonyl-CoA decarboxylase, EC 4.1.1.9
   H+ + (S)-Methylmalonyl-CoA -> CO2 + Propanoyl-CoA  (cytosol)

80. Phosphoglycolate phosphatase, EC 3.1.3.18
   2-Phosphoglycolate + H2O -> Glycolate + Phosphate  (cytosol)
   Genes: WP_085749115.1 or WP_085750170.1

81. Glycolate oxidase
   Glycolate + Ubiquinone-8 -> Glyoxylate + Ubiquinol-8  (cytosol)
   Genes: (WP_085753741.1 and WP_085754357.1) or (WP_085753741.1 and WP_085753742.1 and WP_085754357.1)

82. Glycolate oxidase
   Glycolate + Menaquinone 8 -> Glyoxylate + Menaquinol 8  (cytosol)
   Genes: (WP_085753741.1 and WP_085754357.1) or (WP_085753741.1 and WP_085753742.1 and WP_085754357.1)

83. Glycolate oxidase
   2-Demethylmenaquinone 8 + Glycolate -> 2-Demethylmenaquinol 8 + Glyoxylate  (cytosol)
   Genes: (WP_085753741.1 and WP_085754357.1) or (WP_085753741.1 and WP_085753742.1 and WP_085754357.1)

84. Phosphomannomutase, EC 5.4.2.8
   D-Mannose 1-phosphate <-> D-Mannose 6-phosphate  (cytosol)
   Genes: WP_085750814.1

85. Phenylpropanoate Dioxygenase, EC 1.14.12.19
   H+ + Nicotinamide adenine dinucleotide - reduced + O2 + Phenylpropanoate -> Cis-3-(3-carboxyethyl)-3,5-cyclohexadiene-1,2-diol + Nicotinamide adenine dinucleotide  (cytosol)

86. 2,3-dihydroxyphenylpropionate dehydrogenase, EC 1.3.1.87
   Cis-3-(3-carboxyethyl)-3,5-cyclohexadiene-1,2-diol + Nicotinamide adenine dinucleotide -> 3-(2,3-Dihydroxyphenyl)propanoate + H+ + Nicotinamide adenine dinucleotide - reduced  (cytosol)
   Genes: WP_085749890.1

87. 2,3-dihydroxypheylpropionate 1,2-dioxygenase, EC 1.13.11.16
   3-(2,3-Dihydroxyphenyl)propanoate + O2 -> H+ + 2-Hydroxy-6-oxonona-2,4-diene-1,9-dioate  (cytosol)

88. 2-hydroxy-6-ketonona-2,4-dienedioic acid hydrolase, EC 3.7.1.14
   H2O + 2-Hydroxy-6-oxonona-2,4-diene-1,9-dioate -> H+ + 2-Oxopent-4-enoate + Succinate  (cytosol)
   Genes: WP_085751787.1 or WP_085753917.1

89. 2-oxopent-4-enoate hydratase, EC 4.2.1.80
   H2O + 2-Oxopent-4-enoate -> 4-Hydroxy-2-oxopentanoate  (cytosol)
   Genes: WP_085749892.1

90. 4-hydroxy-2-oxopentanoate aldolase, EC 4.1.3.39
   4-Hydroxy-2-oxopentanoate -> Acetaldehyde + Pyruvate  (cytosol)
   Genes: WP_085749896.1

91. Aldehyde dehydrogenase (acetaldehyde, NAD), EC 1.2.1.5
   Acetaldehyde + H2O + Nicotinamide adenine dinucleotide -> Acetate + 2 H+ + Nicotinamide adenine dinucleotide - reduced  (cytosol)
   Genes: WP_085748978.1 or WP_085749967.1 or WP_085750677.1 or WP_085751645.1 or WP_085753175.1 or WP_085753883.1

92. Aldehyde dehydrogenase (acetaldehyde, NADP), EC 1.2.1.5
   Acetaldehyde + H2O + Nicotinamide adenine dinucleotide phosphate -> Acetate + 2 H+ + Nicotinamide adenine dinucleotide phosphate - reduced  (cytosol)
   Genes: WP_085753175.1

93. Ribokinase, EC 2.7.1.15
   ATP + D-Ribose -> ADP + H+ + Alpha-D-Ribose 5-phosphate  (cytosol)
   Genes: WP_085754201.1

94. Sucrose hydrolyzing enzyme, EC 3.2.1.48
   H2O + Sucrose -> D-Fructose + D-Glucose  (cytosol)
   Genes: WP_085749440.1

95. Taurine dioxygenase, EC 1.14.11.17
   2-Oxoglutarate + O2 + Taurine -> Aminoacetaldehyde + CO2 + H+ + Sulfite + Succinate  (cytosol)
   Genes: WP_085749678.1

96. Xylose isomerase, EC 5.3.1.5
   D-Xylose <-> D-Xylulose  (cytosol)
   Genes: WP_085752682.1

97. Xylulokinase, EC 2.7.1.17
   ATP + D-Xylulose -> ADP + H+ + D-Xylulose 5-phosphate  (cytosol)
   Genes: WP_085752683.1

98. L-ribulose-phosphate 4-epimerase, EC 5.1.3.4
   L-Ribulose 5-phosphate <-> D-Xylulose 5-phosphate  (cytosol)
   Genes: WP_085752516.1 or WP_085753020.1

99. L-xylulokinase, EC 2.7.1.53
   ATP + L-Xylulose -> ADP + H+ + L-Xylulose 5-phosphate  (cytosol)

100. L-xylulose 5-phosphate 3-epimerase, EC 5.1.3.22
   L-Xylulose 5-phosphate -> L-Ribulose 5-phosphate  (cytosol)